Fatty acid synthesis in Ochrobactrum intermedium LMG 3301 (part 1 of 2)
Subsystem of AGORA2 Ochrobactrum intermedium LMG 3301, a genome-scale metabolic model of Ochrobactrum intermedium LMG 3301, version 2.01. It holds 157 reactions and 36 genes.
Reactions are grouped by the subsystem they have in other AGORA2 strains.

- cis-dec-3-enoyl-[acyl-carrier protein] (n-C10:1) + proton + Malonyl-[acyl-carrier protein] => 3-oxo-cis-dodec-5-enoyl-[acyl-carrier protein] + acyl carrier protein + Carbon dioxide in the cytoplasm. 3-oxoacyl-[acyl-carrier-protein] synthase (n-C12:1) (EC 2.3.1.41), no gene assigned.
- proton + Malonyl-[acyl-carrier protein] + cis-tetradec-7-enoyl-[acyl-carrier protein] (n-C14:1) => 3-oxo-cis-palm-9-eoyl-[acyl-carrier protein] + acyl carrier protein + Carbon dioxide in the cytoplasm. 3-oxoacyl-[acyl-carrier-protein] synthase (n-C16:1) (EC 2.3.1.41), no gene assigned.
- proton + cis-hexadec-9-enoyl-[acyl-carrier protein] (n-C16:1) + Malonyl-[acyl-carrier protein] => 3-oxo-cis-vacc-11-enoyl-[acyl-carrier protein] + acyl carrier protein + Carbon dioxide in the cytoplasm. 3-oxoacyl-[acyl-carrier-protein] synthase (n-C18:1) (EC 2.3.1.41), no gene assigned.
- 2-methylpropionyl-ACP,isobutyryl-ACP + proton + Malonyl-[acyl-carrier protein] => 4-methyl-3-oxo-pentanoyl-ACP + acyl carrier protein + Carbon dioxide in the cytoplasm. 2-methylpropionyl-ACPmalonyl-[acyl-carrier-protein] C-acyltransferase (decarboxylating) (EC 2.3.1.41), encoded by g.2725.peg.4318 and (g.2725.peg.4152 or g.2725.peg.4037 or g.2725.peg.4012).
- 4-methyl-3-oxo-pentanoyl-ACP + proton + Nicotinamide adenine dinucleotide phosphate - reduced <=> 4-methyl-3-hydroxy-pentanoyl-ACP + Nicotinamide adenine dinucleotide phosphate in the cytoplasm. 4-methyl-3-oxo-pentanoyl-ACPNADP+ oxidoreductase (EC 1.1.1.100), encoded by g.2725.peg.3185 or g.2725.peg.2323 or g.2725.peg.3050 or g.2725.peg.1168 or g.2725.peg.386 or g.2725.peg.2023 or g.2725.peg.1358 or g.2725.peg.240 or g.2725.peg.1945 or g.2725.peg.4457 or g.2725.peg.4001 or g.2725.peg.1649 or g.2725.peg.1166.
- 3-methylbutanoyl-ACP,isovaleryl-ACP + proton + Malonyl-[acyl-carrier protein] => 5-methyl-3-oxo-hexanoyl-ACP + acyl carrier protein + Carbon dioxide in the cytoplasm. 3-methylbutanoyl-ACPmalonyl-[acyl-carrier-protein] C-acyltransferase (decarboxylating) (EC 2.3.1.41), encoded by (g.2725.peg.4152 or g.2725.peg.4012 or g.2725.peg.4037) and g.2725.peg.4318.
- 5-methyl-3-oxo-hexanoyl-ACP + proton + Nicotinamide adenine dinucleotide phosphate - reduced <=> 5-methyl-3-hydroxy-hexanoyl-ACP + Nicotinamide adenine dinucleotide phosphate in the cytoplasm. 5-methyl-3-oxo-hexanoyl-ACPNADP+ oxidoreductase (EC 1.1.1.100), encoded by g.2725.peg.3185 or g.2725.peg.2323 or g.2725.peg.3050 or g.2725.peg.1168 or g.2725.peg.386 or g.2725.peg.2023 or g.2725.peg.1358 or g.2725.peg.240 or g.2725.peg.1945 or g.2725.peg.4001 or g.2725.peg.4457 or g.2725.peg.1166 or g.2725.peg.1649.
- 5-methyl-3-hydroxy-hexanoyl-ACP => 5-methyl-trans-hex-2-enoyl-ACP + Water in the cytoplasm. 5-methyl-3-hydroxy-hexanoyl-ACP hydro-lyase (EC 4.2.1.59), no gene assigned.
- 5-methyl-trans-hex-2-enoyl-ACP + proton + Nicotinamide adenine dinucleotide phosphate - reduced => 5-methyl-hexanoyl-ACP + Nicotinamide adenine dinucleotide phosphate in the cytoplasm. 5mthex2eACP[c][e]:nad[c]P+ oxidoreductase (A-specific) (EC 1.3.1.10), encoded by g.2725.peg.195 or g.2725.peg.2876.
- 5-methyl-hexanoyl-ACP + proton + Malonyl-[acyl-carrier protein] => 7-methyl-3-oxo-octanoyl-ACP + acyl carrier protein + Carbon dioxide in the cytoplasm. 5-methyl-hexanoyl-ACPmalonyl-[acyl-carrier-protein] C-acyltransferase (decarboxylating) (EC 2.3.1.41), encoded by (g.2725.peg.4152 or g.2725.peg.4012 or g.2725.peg.4037) and g.2725.peg.4318.
- 7-methyl-3-oxo-octanoyl-ACP + proton + Nicotinamide adenine dinucleotide phosphate - reduced <=> 7-methyl-3-hydroxy-octanoyl-ACP + Nicotinamide adenine dinucleotide phosphate in the cytoplasm. 7-methyl-3-oxo-octanoyl-ACPNADP+ oxidoreductase (EC 1.1.1.100), encoded by g.2725.peg.1358 or g.2725.peg.240 or g.2725.peg.4001 or g.2725.peg.1945 or g.2725.peg.4457 or g.2725.peg.1166 or g.2725.peg.1649 or g.2725.peg.3185 or g.2725.peg.2323 or g.2725.peg.3050 or g.2725.peg.386 or g.2725.peg.1168 or g.2725.peg.2023.
- 7-methyl-3-hydroxy-octanoyl-ACP => 7-methyl-trans-oct-2-enoyl-ACP + Water in the cytoplasm. 7-methyl-3-hydroxy-octanoyl-ACP hydro-lyase (EC 4.2.1.59), no gene assigned.
- 7-methyl-trans-oct-2-enoyl-ACP + proton + Nicotinamide adenine dinucleotide phosphate - reduced => 7-methyl-octanoyl-ACP + Nicotinamide adenine dinucleotide phosphate in the cytoplasm. 7mtoct2eACP[c][e]:nad[c]P+ oxidoreductase (A-specific) (EC 1.3.1.10), encoded by g.2725.peg.2876 or g.2725.peg.195.
- 7-methyl-octanoyl-ACP + proton + Malonyl-[acyl-carrier protein] => 9-methyl-3-oxo-decanoyl-ACP + acyl carrier protein + Carbon dioxide in the cytoplasm. 7-methyl-octanoyl-ACPmalonyl-[acyl-carrier-protein] C-acyltransferase (decarboxylating) (EC 2.3.1.41), encoded by g.2725.peg.4318 and (g.2725.peg.4152 or g.2725.peg.4012 or g.2725.peg.4037).
- 9-methyl-3-oxo-decanoyl-ACP + proton + Nicotinamide adenine dinucleotide phosphate - reduced <=> 9-methyl-3-hydroxy-decanoyl-ACP + Nicotinamide adenine dinucleotide phosphate in the cytoplasm. 9-methyl-3-oxo-decanoyl-ACPNADP+ oxidoreductase (EC 1.1.1.100), encoded by g.2725.peg.1358 or g.2725.peg.240 or g.2725.peg.1945 or g.2725.peg.4457 or g.2725.peg.4001 or g.2725.peg.1649 or g.2725.peg.1166 or g.2725.peg.3185 or g.2725.peg.2323 or g.2725.peg.3050 or g.2725.peg.386 or g.2725.peg.1168 or g.2725.peg.2023.
- 9-methyl-3-hydroxy-decanoyl-ACP => 9-methyl-trans-dec-2-enoyl-ACP + Water in the cytoplasm. 9-methyl-3-hydroxy-decanoyl-ACP hydro-lyase (EC 4.2.1.59), no gene assigned.
- 9-methyl-trans-dec-2-enoyl-ACP + proton + Nicotinamide adenine dinucleotide phosphate - reduced => 9-methyl-decanoyl-ACP + Nicotinamide adenine dinucleotide phosphate in the cytoplasm. 9mtdec2eACP[c][e]:nad[c]P+ oxidoreductase (A-specific (EC 1.3.1.10), encoded by g.2725.peg.195 or g.2725.peg.2876.
- 9-methyl-decanoyl-ACP + proton + Malonyl-[acyl-carrier protein] => 11-methyl-3-oxo-dodecanoyl-ACP + acyl carrier protein + Carbon dioxide in the cytoplasm. 9-methyl-decanoyl-ACPmalonyl-[acyl-carrier-protein] C-acyltransferase (decarboxylating) (EC 2.3.1.41), encoded by (g.2725.peg.4012 or g.2725.peg.4037 or g.2725.peg.4152) and g.2725.peg.4318.
- 11-methyl-3-oxo-dodecanoyl-ACP + proton + Nicotinamide adenine dinucleotide phosphate - reduced <=> 11-methyl-3-hydroxy-dodecanoyl-ACP + Nicotinamide adenine dinucleotide phosphate in the cytoplasm. 11-methyl-3-oxo-dodecanoyl-ACPNADP+ oxidoreductase (EC 1.1.1.100), encoded by g.2725.peg.2323 or g.2725.peg.3185 or g.2725.peg.3050 or g.2725.peg.386 or g.2725.peg.1168 or g.2725.peg.2023 or g.2725.peg.1358 or g.2725.peg.240 or g.2725.peg.1945 or g.2725.peg.4001 or g.2725.peg.4457 or g.2725.peg.1649 or g.2725.peg.1166.
- 11-methyl-3-hydroxy-dodecanoyl-ACP => 11-methyl-trans-dodec-2-enoyl-ACP + Water in the cytoplasm. 11-methyl-3-hydroxy-dodecanoyl-ACP hydro-lyase (EC 4.2.1.59), no gene assigned.
- 11-methyl-trans-dodec-2-enoyl-ACP + proton + Nicotinamide adenine dinucleotide phosphate - reduced => 11-methyl-dodecanoyl-ACP + Nicotinamide adenine dinucleotide phosphate in the cytoplasm. 11mtddec2eACP[c][e]:nad[c]P+ oxidoreductase (A-specific) (EC 1.3.1.10), encoded by g.2725.peg.195 or g.2725.peg.2876.
- 11-methyl-dodecanoyl-ACP + proton + Malonyl-[acyl-carrier protein] => 13-methyl-3-oxo-tetra-decanoyl-ACP + acyl carrier protein + Carbon dioxide in the cytoplasm. 11-methyl-dodecanoyl-ACPmalonyl-[acyl-carrier-protein] C-acyltransferase (decarboxylating) (EC 2.3.1.41), encoded by g.2725.peg.4318 and (g.2725.peg.4152 or g.2725.peg.4037 or g.2725.peg.4012).
- 13-methyl-3-oxo-tetra-decanoyl-ACP + proton + Nicotinamide adenine dinucleotide phosphate - reduced <=> 13-methyl-3-hydroxy-tetra-decanoyl-ACP + Nicotinamide adenine dinucleotide phosphate in the cytoplasm. 13-methyl-3-oxo-tetra-decanoyl-ACPNADP+ oxidoreductase (EC 1.1.1.100), encoded by g.2725.peg.240 or g.2725.peg.1358 or g.2725.peg.4001 or g.2725.peg.1945 or g.2725.peg.4457 or g.2725.peg.1166 or g.2725.peg.1649 or g.2725.peg.3185 or g.2725.peg.2323 or g.2725.peg.3050 or g.2725.peg.386 or g.2725.peg.1168 or g.2725.peg.2023.
- 13-methyl-3-hydroxy-tetra-decanoyl-ACP => 13-methyl-trans-tetra-dec-2-enoyl-ACP + Water in the cytoplasm. 13-methyl-3-hydroxy-tetra-decanoyl-ACP hydro-lyase (EC 4.2.1.59), no gene assigned.
- 13-methyl-trans-tetra-dec-2-enoyl-ACP + proton + Nicotinamide adenine dinucleotide phosphate - reduced => 13-methyl-tetra-decanoyl-ACP + Nicotinamide adenine dinucleotide phosphate in the cytoplasm. 13mtmrs2eACP[c][e]:nad[c]P+ oxidoreductase (A-specific) (EC 1.3.1.10), encoded by g.2725.peg.2876 or g.2725.peg.195.
- 13-methyl-tetra-decanoyl-ACP + proton + Malonyl-[acyl-carrier protein] => 15-methyl-3-oxo-hexa-decanoyl-ACP + acyl carrier protein + Carbon dioxide in the cytoplasm. 13-methyl-tetra-decanoyl-ACPmalonyl-[acyl-carrier-protein] C-acyltransferase (decarboxylating) (EC 2.3.1.41), encoded by (g.2725.peg.4152 or g.2725.peg.4012 or g.2725.peg.4037) and g.2725.peg.4318.
- 15-methyl-3-oxo-hexa-decanoyl-ACP + proton + Nicotinamide adenine dinucleotide phosphate - reduced <=> 15-methyl-3-hydroxy-hexa-decanoyl-ACP + Nicotinamide adenine dinucleotide phosphate in the cytoplasm. 15-methyl-3-oxo-hexa-decanoyl-ACPNADP+ oxidoreductase (EC 1.1.1.100), encoded by g.2725.peg.1945 or g.2725.peg.4001 or g.2725.peg.4457 or g.2725.peg.1166 or g.2725.peg.1649 or g.2725.peg.1358 or g.2725.peg.240 or g.2725.peg.1168 or g.2725.peg.386 or g.2725.peg.2023 or g.2725.peg.2323 or g.2725.peg.3185 or g.2725.peg.3050.
- 15-methyl-3-hydroxy-hexa-decanoyl-ACP => 15-methyl-trans-hexa-dec-2-enoyl-ACP + Water in the cytoplasm. 15-methyl-3-hydroxy-hexa-decanoyl-ACP hydro-lyase (EC 4.2.1.59), no gene assigned.
- 15-methyl-trans-hexa-dec-2-enoyl-ACP + proton + Nicotinamide adenine dinucleotide phosphate - reduced => 15-methyl-hexa-decanoyl-ACP + Nicotinamide adenine dinucleotide phosphate in the cytoplasm. 15mtpalm2eACP[c][e]:nad[c]P+ oxidoreductase (A-specific) (EC 1.3.1.10), encoded by g.2725.peg.2876 or g.2725.peg.195.
- 15-methyl-trans-hexa-dec-2-enoyl-ACP + proton + Nicotinamide adenine dinucleotide - reduced => 15-methyl-hexa-decanoyl-ACP + Nicotinamide adenine dinucleotide in the cytoplasm. 15-methyl-trans-hexa-dec-2-enoyl-ACPNAD+ oxidoreductase (A-specific) (EC 1.3.1.9), encoded by g.2725.peg.1084 or g.2725.peg.3765.
- 13-methyl-trans-tetra-dec-2-enoyl-ACP + proton + Nicotinamide adenine dinucleotide - reduced => 13-methyl-tetra-decanoyl-ACP + Nicotinamide adenine dinucleotide in the cytoplasm. 13-methyl-trans-tetra-dec-2-enoyl-ACPNAD+ oxidoreductase (A-specific) (EC 1.3.1.9), encoded by g.2725.peg.3765 or g.2725.peg.1084.
- 11-methyl-trans-dodec-2-enoyl-ACP + proton + Nicotinamide adenine dinucleotide - reduced => 11-methyl-dodecanoyl-ACP + Nicotinamide adenine dinucleotide in the cytoplasm. 11-methyl-trans-dodec-2-enoyl-ACPNAD+ oxidoreductase (A-specific) (EC 1.3.1.9), encoded by g.2725.peg.1084 or g.2725.peg.3765.
- 9-methyl-trans-dec-2-enoyl-ACP + proton + Nicotinamide adenine dinucleotide - reduced => 9-methyl-decanoyl-ACP + Nicotinamide adenine dinucleotide in the cytoplasm. 9-methyl-trans-dec-2-enoyl-ACPNAD+ oxidoreductase (A-specific) (EC 1.3.1.9), encoded by g.2725.peg.3765 or g.2725.peg.1084.
- 7-methyl-trans-oct-2-enoyl-ACP + proton + Nicotinamide adenine dinucleotide - reduced => 7-methyl-octanoyl-ACP + Nicotinamide adenine dinucleotide in the cytoplasm. 7-methyl-trans-oct-2-enoyl-ACPNAD+ oxidoreductase (A-specific) (EC 1.3.1.9), encoded by g.2725.peg.3765 or g.2725.peg.1084.
- 5-methyl-trans-hex-2-enoyl-ACP + proton + Nicotinamide adenine dinucleotide - reduced => 5-methyl-hexanoyl-ACP + Nicotinamide adenine dinucleotide in the cytoplasm. 5-methyl-trans-hex-2-enoyl-ACPNAD+ oxidoreductase (A-specific) (EC 1.3.1.9), encoded by g.2725.peg.1084 or g.2725.peg.3765.
- 2-methylbutanoyl-ACP,2-methylbutyryl-ACP + proton + Malonyl-[acyl-carrier protein] => 4-methyl-3-oxo-hexanoyl-ACP + acyl carrier protein + Carbon dioxide in the cytoplasm. 4-methyl-3-oxo-hexanoyl-ACPmalonyl-[acyl-carrier-protein] C-acyltransferase (decarboxylating) (EC 2.3.1.41), encoded by g.2725.peg.4318 and (g.2725.peg.4152 or g.2725.peg.4037 or g.2725.peg.4012).
- 4-methyl-3-oxo-hexanoyl-ACP + proton + Nicotinamide adenine dinucleotide phosphate - reduced <=> 4-methyl-3-hydroxy-hexanoyl-ACP + Nicotinamide adenine dinucleotide phosphate in the cytoplasm. 4-methyl-3-oxo-hexanoyl-ACPNADP+ oxidoreductase (EC 1.1.1.100), encoded by g.2725.peg.240 or g.2725.peg.1358 or g.2725.peg.1945 or g.2725.peg.4457 or g.2725.peg.4001 or g.2725.peg.1649 or g.2725.peg.1166 or g.2725.peg.2323 or g.2725.peg.3185 or g.2725.peg.3050 or g.2725.peg.386 or g.2725.peg.1168 or g.2725.peg.2023.
- 4-methyl-3-hydroxy-hexanoyl-ACP => 4-methyl-trans-hex-2-enoyl-ACP + Water in the cytoplasm. 4-methyl-3-hydroxy-hexanoyl-ACP hydro-lyase (EC 4.2.1.59), no gene assigned.
- 4-methyl-trans-hex-2-enoyl-ACP + proton + Nicotinamide adenine dinucleotide phosphate - reduced => 4-methyl-hexanoyl-ACP + Nicotinamide adenine dinucleotide phosphate in the cytoplasm. 4mthex2eACP[c][e]:nad[c]P+ oxidoreductase (A-specific) (EC 1.3.1.10), encoded by g.2725.peg.195 or g.2725.peg.2876.
- 4-methyl-hexanoyl-ACP + proton + Malonyl-[acyl-carrier protein] => 6-methyl-3-oxo-octanoyl-ACP + acyl carrier protein + Carbon dioxide in the cytoplasm. 4-methyl-hexanoyl-ACPmalonyl-[acyl-carrier-protein] C-acyltransferase (decarboxylating) (EC 2.3.1.41), encoded by g.2725.peg.4318 and (g.2725.peg.4152 or g.2725.peg.4037 or g.2725.peg.4012).
- 6-methyl-3-oxo-octanoyl-ACP + proton + Nicotinamide adenine dinucleotide phosphate - reduced <=> 6-methyl-3-hydroxy-octanoyl-ACP + Nicotinamide adenine dinucleotide phosphate in the cytoplasm. 6-methyl-3-oxo-octanoyl-ACPNADP+ oxidoreductase (EC 1.1.1.100), encoded by g.2725.peg.2023 or g.2725.peg.386 or g.2725.peg.1168 or g.2725.peg.3050 or g.2725.peg.3185 or g.2725.peg.2323 or g.2725.peg.1649 or g.2725.peg.1166 or g.2725.peg.1945 or g.2725.peg.4457 or g.2725.peg.4001 or g.2725.peg.240 or g.2725.peg.1358.
- 6-methyl-3-hydroxy-octanoyl-ACP => 6-methyl-trans-oct-2-enoyl-ACP + Water in the cytoplasm. 6-methyl-3-hydroxy-octanoyl-ACP hydro-lyase (EC 4.2.1.59), no gene assigned.
- 6-methyl-trans-oct-2-enoyl-ACP + proton + Nicotinamide adenine dinucleotide phosphate - reduced => 6-methyl-octanoyl-ACP + Nicotinamide adenine dinucleotide phosphate in the cytoplasm. 6mtoct2eACP[c][e]:nad[c]P+ oxidoreductase (A-specific) (EC 1.3.1.10), encoded by g.2725.peg.2876 or g.2725.peg.195.
- 6-methyl-octanoyl-ACP + proton + Malonyl-[acyl-carrier protein] => 8-methyl-3-oxo-decanoyl-ACP + acyl carrier protein + Carbon dioxide in the cytoplasm. 6-methyl-octanoyl-ACPmalonyl-[acyl-carrier-protein] C-acyltransferase (decarboxylating) (EC 2.3.1.41), encoded by (g.2725.peg.4152 or g.2725.peg.4037 or g.2725.peg.4012) and g.2725.peg.4318.
- 8-methyl-3-oxo-decanoyl-ACP + proton + Nicotinamide adenine dinucleotide phosphate - reduced <=> 8-methyl-3-hydroxy-decanoyl-ACP + Nicotinamide adenine dinucleotide phosphate in the cytoplasm. 8-methyl-3-oxo-decanoyl-ACPNADP+ oxidoreductase (EC 1.1.1.100), encoded by g.2725.peg.1358 or g.2725.peg.240 or g.2725.peg.1945 or g.2725.peg.4457 or g.2725.peg.4001 or g.2725.peg.1649 or g.2725.peg.1166 or g.2725.peg.3185 or g.2725.peg.2323 or g.2725.peg.3050 or g.2725.peg.386 or g.2725.peg.1168 or g.2725.peg.2023.
- 8-methyl-3-hydroxy-decanoyl-ACP => 8-methyl-trans-dec-2-enoyl-ACP + Water in the cytoplasm. 8-methyl-3-hydroxy-decanoyl-ACP hydro-lyase (EC 4.2.1.59), no gene assigned.
- 8-methyl-trans-dec-2-enoyl-ACP + proton + Nicotinamide adenine dinucleotide phosphate - reduced => 8-methyl-decanoyl-ACP + Nicotinamide adenine dinucleotide phosphate in the cytoplasm. 8mtdec2eACP[c][e]:nad[c]P+ oxidoreductase (A-specific) (EC 1.3.1.10), encoded by g.2725.peg.195 or g.2725.peg.2876.
- 8-methyl-decanoyl-ACP + proton + Malonyl-[acyl-carrier protein] => 10-methyl-3-oxo-dodecanoyl-ACP + acyl carrier protein + Carbon dioxide in the cytoplasm. 8-methyl-decanoyl-ACPmalonyl-[acyl-carrier-protein] C-acyltransferase (decarboxylating) (EC 2.3.1.41), encoded by (g.2725.peg.4012 or g.2725.peg.4037 or g.2725.peg.4152) and g.2725.peg.4318.
- 10-methyl-3-oxo-dodecanoyl-ACP + proton + Nicotinamide adenine dinucleotide phosphate - reduced <=> 10-methyl-3-hydroxy-dodecanoyl-ACP + Nicotinamide adenine dinucleotide phosphate in the cytoplasm. 10-methyl-3-oxo-dodecanoyl-ACPNADP+ oxidoreductase (EC 1.1.1.100), encoded by g.2725.peg.4457 or g.2725.peg.1945 or g.2725.peg.4001 or g.2725.peg.1166 or g.2725.peg.1649 or g.2725.peg.240 or g.2725.peg.1358 or g.2725.peg.386 or g.2725.peg.1168 or g.2725.peg.2023 or g.2725.peg.2323 or g.2725.peg.3185 or g.2725.peg.3050.
- 10-methyl-3-hydroxy-dodecanoyl-ACP => 10-methyl-trans-dodec-2-enoyl-ACP + Water in the cytoplasm. 10-methyl-3-hydroxy-dodecanoyl-ACP hydro-lyase (EC 4.2.1.59), no gene assigned.
- 10-methyl-trans-dodec-2-enoyl-ACP + proton + Nicotinamide adenine dinucleotide phosphate - reduced => 10-methyl-dodecanoyl-ACP + Nicotinamide adenine dinucleotide phosphate in the cytoplasm. 10mtddec2eACP[c][e]:nad[c]P+ oxidoreductase (A-specific) (EC 1.3.1.10), encoded by g.2725.peg.195 or g.2725.peg.2876.
- 10-methyl-dodecanoyl-ACP + proton + Malonyl-[acyl-carrier protein] => 12-methyl-3-oxo-tetra-decanoyl-ACP + acyl carrier protein + Carbon dioxide in the cytoplasm. 10-methyl-dodecanoyl-ACPmalonyl-[acyl-carrier-protein] C-acyltransferase (decarboxylating) (EC 2.3.1.41), encoded by g.2725.peg.4318 and (g.2725.peg.4152 or g.2725.peg.4012 or g.2725.peg.4037).
- 12-methyl-3-oxo-tetra-decanoyl-ACP + proton + Nicotinamide adenine dinucleotide phosphate - reduced <=> 12-methyl-3-hydroxy-tetra-decanoyl-ACP + Nicotinamide adenine dinucleotide phosphate in the cytoplasm. 12-methyl-3-oxo-tetra-decanoyl-ACPNADP+ oxidoreductase (EC 1.1.1.100), encoded by g.2725.peg.4457 or g.2725.peg.1945 or g.2725.peg.4001 or g.2725.peg.1166 or g.2725.peg.1649 or g.2725.peg.1358 or g.2725.peg.240 or g.2725.peg.1168 or g.2725.peg.386 or g.2725.peg.2023 or g.2725.peg.2323 or g.2725.peg.3185 or g.2725.peg.3050.
- 12-methyl-3-hydroxy-tetra-decanoyl-ACP => 12-methyl-trans-tetra-dec-2-enoyl-ACP + Water in the cytoplasm. 12-methyl-3-hydroxy-tetra-decanoyl-ACP hydro-lyase (EC 4.2.1.59), no gene assigned.
- 12-methyl-trans-tetra-dec-2-enoyl-ACP + proton + Nicotinamide adenine dinucleotide phosphate - reduced => 12-methyl-tetra-decanoyl-ACP + Nicotinamide adenine dinucleotide phosphate in the cytoplasm. 12mtmrs2eACP[c][e]:nad[c]P+ oxidoreductase (A-specific) (EC 1.3.1.10), encoded by g.2725.peg.2876 or g.2725.peg.195.
- 12-methyl-tetra-decanoyl-ACP + proton + Malonyl-[acyl-carrier protein] => 14-methyl-3-oxo-hexa-decanoyl-ACP + acyl carrier protein + Carbon dioxide in the cytoplasm. 12-methyl-tetra-decanoyl-ACPmalonyl-[acyl-carrier-protein] C-acyltransferase (decarboxylating) (EC 2.3.1.41), encoded by (g.2725.peg.4012 or g.2725.peg.4037 or g.2725.peg.4152) and g.2725.peg.4318.
- 14-methyl-3-oxo-hexa-decanoyl-ACP + proton + Nicotinamide adenine dinucleotide phosphate - reduced <=> 14-methyl-3-hydroxy-hexa-decanoyl-ACP + Nicotinamide adenine dinucleotide phosphate in the cytoplasm. 14-methyl-3-oxo-hexa-decanoyl-ACPNADP+ oxidoreductase (EC 1.1.1.100), encoded by g.2725.peg.3050 or g.2725.peg.3185 or g.2725.peg.2323 or g.2725.peg.2023 or g.2725.peg.386 or g.2725.peg.1168 or g.2725.peg.240 or g.2725.peg.1358 or g.2725.peg.1166 or g.2725.peg.1649 or g.2725.peg.4457 or g.2725.peg.1945 or g.2725.peg.4001.
- 14-methyl-3-hydroxy-hexa-decanoyl-ACP => 14-methyl-trans-hexa-dec-2-enoyl-ACP + Water in the cytoplasm. 14-methyl-3-hydroxy-hexa-decanoyl-ACP hydro-lyase (EC 4.2.1.59), no gene assigned.
- 14-methyl-trans-hexa-dec-2-enoyl-ACP + proton + Nicotinamide adenine dinucleotide phosphate - reduced => 14-methyl-hexa-decanoyl-ACP + Nicotinamide adenine dinucleotide phosphate in the cytoplasm. 14mtpalm2eACP[c][e]:nad[c]P+ oxidoreductase (A-specific) (EC 1.3.1.10), encoded by g.2725.peg.2876 or g.2725.peg.195.
- 14-methyl-trans-hexa-dec-2-enoyl-ACP + proton + Nicotinamide adenine dinucleotide - reduced => 14-methyl-hexa-decanoyl-ACP + Nicotinamide adenine dinucleotide in the cytoplasm. 14-methyl-trans-hexa-dec-2-enoyl-ACPNAD+ oxidoreductase (A-specific) (EC 1.3.1.9), encoded by g.2725.peg.1084 or g.2725.peg.3765.
- 12-methyl-trans-tetra-dec-2-enoyl-ACP + proton + Nicotinamide adenine dinucleotide - reduced => 12-methyl-tetra-decanoyl-ACP + Nicotinamide adenine dinucleotide in the cytoplasm. 12-methyl-trans-tetra-dec-2-enoyl-ACPNAD+ oxidoreductase (A-specific) (EC 1.3.1.9), encoded by g.2725.peg.1084 or g.2725.peg.3765.
- 10-methyl-trans-dodec-2-enoyl-ACP + proton + Nicotinamide adenine dinucleotide - reduced => 10-methyl-dodecanoyl-ACP + Nicotinamide adenine dinucleotide in the cytoplasm. 10-methyl-trans-dodec-2-enoyl-ACPNAD+ oxidoreductase (A-specific) (EC 1.3.1.9), encoded by g.2725.peg.1084 or g.2725.peg.3765.
- 8-methyl-trans-dec-2-enoyl-ACP + proton + Nicotinamide adenine dinucleotide - reduced => 8-methyl-decanoyl-ACP + Nicotinamide adenine dinucleotide in the cytoplasm. 8-methyl-trans-dec-2-enoyl-ACPNAD+ oxidoreductase (A-specific) (EC 1.3.1.9), encoded by g.2725.peg.1084 or g.2725.peg.3765.
- 6-methyl-trans-oct-2-enoyl-ACP + proton + Nicotinamide adenine dinucleotide - reduced => 6-methyl-octanoyl-ACP + Nicotinamide adenine dinucleotide in the cytoplasm. 6-methyl-trans-oct-2-enoyl-ACPNAD+ oxidoreductase (A-specific) (EC 1.3.1.9), encoded by g.2725.peg.3765 or g.2725.peg.1084.
- 4-methyl-trans-hex-2-enoyl-ACP + proton + Nicotinamide adenine dinucleotide - reduced => 4-methyl-hexanoyl-ACP + Nicotinamide adenine dinucleotide in the cytoplasm. 4-methyl-trans-hex-2-enoyl-ACPNAD+ oxidoreductase (A-specific) (EC 1.3.1.9), encoded by g.2725.peg.1084 or g.2725.peg.3765.
- 10-methyl-trans-undec-2-enoyl-ACP + proton + Nicotinamide adenine dinucleotide phosphate - reduced => 10-methyl-undecanoyl-ACP + Nicotinamide adenine dinucleotide phosphate in the cytoplasm. 10mtundec2eACP[c][e]:nad[c]P+ oxidoreductase (A-specific) (EC 1.3.1.10), encoded by g.2725.peg.2876 or g.2725.peg.195.
- 10-methyl-undecanoyl-ACP + proton + Malonyl-[acyl-carrier protein] => 12-methyl-3-oxo-tridecanoyl-ACP + acyl carrier protein + Carbon dioxide in the cytoplasm. 10-methyl-undecanoyl-ACPmalonyl-[acyl-carrier-protein] C-acyltransferase (decarboxylating) (EC 2.3.1.41), encoded by (g.2725.peg.4012 or g.2725.peg.4037 or g.2725.peg.4152) and g.2725.peg.4318.
- 12-methyl-3-oxo-tridecanoyl-ACP + proton + Nicotinamide adenine dinucleotide phosphate - reduced <=> 12-methyl-3-hydroxy-tridecanoyl-ACP + Nicotinamide adenine dinucleotide phosphate in the cytoplasm. 12-methyl-3-oxo-tridecanoyl-ACPNADP+ oxidoreductase (EC 1.1.1.100), encoded by g.2725.peg.240 or g.2725.peg.1358 or g.2725.peg.1166 or g.2725.peg.1649 or g.2725.peg.4001 or g.2725.peg.1945 or g.2725.peg.4457 or g.2725.peg.3050 or g.2725.peg.3185 or g.2725.peg.2323 or g.2725.peg.2023 or g.2725.peg.1168 or g.2725.peg.386.
- 10-methyl-trans-undec-2-enoyl-ACP + proton + Nicotinamide adenine dinucleotide - reduced => 10-methyl-undecanoyl-ACP + Nicotinamide adenine dinucleotide in the cytoplasm. 10-methyl-trans-undec-2-enoyl-ACPNAD+ oxidoreductase (A-specific) (EC 1.3.1.9), encoded by g.2725.peg.1084 or g.2725.peg.3765.
- proton + Nicotinamide adenine dinucleotide - reduced + trans-3-cis-5-dodecenoyl-[acyl-carrier protein] => cis-dodec-5-enoyl-[acyl-carrier protein] (n-C12:1) + Nicotinamide adenine dinucleotide in the cytoplasm. enoyl-[acyl-carrier-protein] reductase (NADH) (n-C12:1) (EC 1.3.1.9), no gene assigned.
- cis-dodec-5-enoyl-[acyl-carrier protein] (n-C12:1) + proton + Malonyl-[acyl-carrier protein] => 3-oxo-cis-myristol-7-eoyl-[acyl-carrier protein] + acyl carrier protein + Carbon dioxide in the cytoplasm. 3-oxoacyl-[acyl-carrier-protein] synthase (n-C14:1) (EC 2.3.1.41), no gene assigned.
- 12-methyl-trans-tridec-2-enoyl-ACP + proton + Nicotinamide adenine dinucleotide phosphate - reduced => 12-methyl-tridecanoyl-ACP + Nicotinamide adenine dinucleotide phosphate in the cytoplasm. 12mttritec2eACP[c][e]:nad[c]P+ oxidoreductase (A-specific) (EC 1.3.1.10), encoded by g.2725.peg.195 or g.2725.peg.2876.
- 12-methyl-tridecanoyl-ACP + proton + Malonyl-[acyl-carrier protein] => 14-methyl-3-oxo-pentadecanoyl-ACP + acyl carrier protein + Carbon dioxide in the cytoplasm. 12-methyl-tridecanoyl-ACPmalonyl-[acyl-carrier-protein] C-acyltransferase (decarboxylating) (EC 2.3.1.41), encoded by g.2725.peg.4318 and (g.2725.peg.4152 or g.2725.peg.4037 or g.2725.peg.4012).
- 14-methyl-3-oxo-pentadecanoyl-ACP + proton + Nicotinamide adenine dinucleotide phosphate - reduced <=> 14-methyl-3-hydroxy-pentadecanoyl-ACP + Nicotinamide adenine dinucleotide phosphate in the cytoplasm. 14-methyl-3-oxo-pentadecanoyl-ACPNADP+ oxidoreductase (EC 1.1.1.100), encoded by g.2725.peg.1945 or g.2725.peg.4457 or g.2725.peg.4001 or g.2725.peg.1649 or g.2725.peg.1166 or g.2725.peg.240 or g.2725.peg.1358 or g.2725.peg.386 or g.2725.peg.1168 or g.2725.peg.2023 or g.2725.peg.2323 or g.2725.peg.3185 or g.2725.peg.3050.
- 12-methyl-trans-tridec-2-enoyl-ACP + proton + Nicotinamide adenine dinucleotide - reduced => 12-methyl-tridecanoyl-ACP + Nicotinamide adenine dinucleotide in the cytoplasm. 12-methyl-trans-tridec-2-enoyl-ACPNAD+ oxidoreductase (A-specific) (EC 1.3.1.9), encoded by g.2725.peg.3765 or g.2725.peg.1084.
- 14-methyl-trans-pentadec-2-enoyl-ACP + proton + Nicotinamide adenine dinucleotide phosphate - reduced => 14-methyl-pentadecanoyl-ACP + Nicotinamide adenine dinucleotide phosphate in the cytoplasm. 14mtpentdec2eACP[c][e]:nad[c]P+ oxidoreductase (A-specific) (EC 1.3.1.10), encoded by g.2725.peg.2876 or g.2725.peg.195.
- 14-methyl-trans-pentadec-2-enoyl-ACP + proton + Nicotinamide adenine dinucleotide - reduced => 14-methyl-pentadecanoyl-ACP + Nicotinamide adenine dinucleotide in the cytoplasm. 14-methyl-trans-pentadec-2-enoyl-ACPNAD+ oxidoreductase (A-specific) (EC 1.3.1.9), encoded by g.2725.peg.3765 or g.2725.peg.1084.
- proton + Nicotinamide adenine dinucleotide - reduced + trans-octadec-2-enoyl-[acyl-carrier protein] => Nicotinamide adenine dinucleotide + Octadecanoyl-ACP (n-C18:0ACP) in the cytoplasm. enoyl-[acyl-carrier-protein] reductase (NADH) (n-C18:0) (EC 1.3.1.9), encoded by g.2725.peg.3765 or g.2725.peg.1084.